A KEGG organism pathway
Organism: Methanopyrus kandleri (Prokaryotes > Archaea > Methanobacteriota > Methanopyrus)
Derived from the reference map by orthology, which does not show that the pathway is active here.

Genes:
  MK0257: Predicted redox protein, regulator of disulfide bond formation [K04085; EC 2.8.1.-]
  moaA (MK1540): Molybdenum cofactor biosynthesis enzyme [K03639; EC 4.1.99.22]
  moaC (MK0554): Molybdenum cofactor biosynthesis enzyme [K03637; EC 4.6.1.17]
  moaB (MK0553): Molybdopterin biosynthesis enzyme [K03638; EC 2.7.7.75]
  thiI_1 (MK0778): Thiamine biosynthesis ATP pyrophosphatase [K03151; EC 2.8.1.4]
  thiI_2 (MK0908): ATP pyrophosphatase involved in thiamine biosynthesis [K03151; EC 2.8.1.4]

The pathway described above: Sulfur relay system - Methanopyrus kandleri
KEGG pathway mka04122
Class: Genetic Information Processing > Folding, sorting and degradation
